Transport, Outer Membrane Porin in Ensifer adhaerens Casida A
Subsystem of EMBL GEMs Ensifer adhaerens Casida A, a genome-scale metabolic model of Ensifer adhaerens Casida A. It holds 100 reactions and 5 genes.
The model file names no subsystems; reactions are grouped by the subsystem or pathway that their identifiers have in BiGG, VMH, KEGG or MetaCyc, so a group may be only a fragment of its pathway.

- 2',3'-Cyclic AMP [extracellular space] <=> 2',3'-Cyclic AMP [periplasm]. 23cAMP transport via diffusion (extracellular to periplasm), no gene assigned.
- 2',3'-Cyclic CMP [extracellular space] <=> 2',3'-Cyclic CMP [periplasm]. 23cCMP transport via diffusion (extracellular to periplasm), no gene assigned.
- 2',3'-Cyclic GMP [extracellular space] <=> 2',3'-Cyclic GMP [periplasm]. 23cGMP transport via diffusion (extracellular to periplasm), no gene assigned.
- 2',3'-Cyclic UMP [extracellular space] <=> 2',3'-Cyclic UMP [periplasm]. 23cUMP transport via diffusion (extracellular to periplasm), no gene assigned.
- D-Glycerate 2-phosphate [extracellular space] <=> D-Glycerate 2-phosphate [periplasm]. D Glycerate 2 phosphate transport via diffusion extracellular to periplasm, encoded by FA04_RS16220 [WP_034802372_1].
- 3 Hydroxyphenylacetic acid [extracellular space] <=> 3 Hydroxyphenylacetic acid [periplasm]. 3 hydroxyphenylacetic acid transport via diffusion extracellular to periplasm, encoded by FA04_RS16220 [WP_034802372_1] or FA04_RS08535 [WP_051659132_1].
- 3-Phospho-D-glycerate [extracellular space] <=> 3-Phospho-D-glycerate [periplasm]. 3 Phospho D glycerate transport via diffusion extracellular to periplasm, encoded by FA04_RS16220 [WP_034802372_1].
- 5-Dehydro-D-gluconate [extracellular space] <=> 5-Dehydro-D-gluconate [periplasm]. 5-Dehydro-D-gluconate transport via diffusion (extracellular to periplasm), no gene assigned.
- Cis-Aconitate [extracellular space] <=> Cis-Aconitate [periplasm]. Cisaconitat transport via diffusion extracellular to periplasm, encoded by FA04_RS16220 [WP_034802372_1].
- Acetate [extracellular space] <=> Acetate [periplasm]. Acetate transport via diffusion (extracellular to periplasm), encoded by WP_082572872.1.
- Adenine [extracellular space] <=> Adenine [periplasm]. Adenine transport via diffusion (extracellular to periplasm), no gene assigned.
- L-Alanine [extracellular space] <=> L-Alanine [periplasm]. L-alanine transport via diffusion (extracellular to periplasm), no gene assigned.
- Allantoin [extracellular space] <=> Allantoin [periplasm]. Allantoin transport via diffusion (extracellular to periplasm), no gene assigned.
- N-Acetyl-D-glucosamine(anhydrous)N-Acetylmuramic acid [extracellular space] <=> N-Acetyl-D-glucosamine(anhydrous)N-Acetylmuramic acid [periplasm]. GlcNAc-anhMurNAc transport via diffusion (extracellular to periplasm), no gene assigned.
- L-Arginine [extracellular space] <=> L-Arginine [periplasm]. L-arginine transport via diffusion (extracellular to periplasm), no gene assigned.
- Arsenite [extracellular space] <=> Arsenite [periplasm]. Arsenite transport via diffusion (extracellular to periplasm), no gene assigned.
- L-Aspartate [extracellular space] <=> L-Aspartate [periplasm]. L-aspartate transport via diffusion (extracellular to periplasm), no gene assigned.
- Butanesulfonate [extracellular space] <=> Butanesulfonate [periplasm]. Butanesulfonate transport via diffusion (extracellular to periplasm), encoded by WP_082572872.1.
- Butyrate (n-C4:0) [extracellular space] <=> Butyrate (n-C4:0) [periplasm]. Butyrate transport via diffusion (extracellular to periplasm), encoded by WP_082572872.1.
- Calcium [extracellular space] <=> Calcium [periplasm]. Calcium (Ca+2) transport via diffusion (extracellular to periplasm) (EC 3.6.3.8), encoded by WP_082572872.1.
- Cadmium [extracellular space] <=> Cadmium [periplasm]. Cadmium (Cd+2) transport via diffusion (extracellular to periplasm), encoded by WP_082572872.1.
- Cellobiose [extracellular space] <=> Cellobiose [periplasm]. Cellobiose transport transport via diffusion extracellular to periplasm, encoded by FA04_RS16220 [WP_034802372_1] or FA04_RS08535 [WP_051659132_1].
- Cellobiose [periplasm] => Cellobiose [cytosol]. Cellobiose transport via permease, no gene assigned.
- Chloride [extracellular space] <=> Chloride [periplasm]. Chloride (Cl-1) transport via diffusion (extracellular to periplasm), encoded by WP_082572872.1.
- CO2 [extracellular space] <=> CO2 [periplasm]. CO2 transport via diffusion (extracellular to periplasm), encoded by WP_082572872.1.
- Co2+ [extracellular space] <=> Co2+ [periplasm]. Cobalt (Co+2) transport via diffusion (extracellular to periplasm), encoded by WP_082572872.1.
- Cu2+ [extracellular space] <=> Cu2+ [periplasm]. Copper (Cu+2) transport via diffusion (extracellular to periplasm), encoded by WP_082572872.1.
- Cu+ [extracellular space] <=> Cu+ [periplasm]. Copper (Cu+1) transport via diffusion (extracellular to periplasm), encoded by WP_082572872.1.
- D Arabinose [extracellular space] <=> D Arabinose [periplasm]. D-arabinose transport via diffusion (extracellular to periplasm), encoded by FA04_RS16220 [WP_034802372_1] or FA04_RS08535 [WP_051659132_1].
- Decanoate (n-C10:0) [extracellular space] <=> Decanoate (n-C10:0) [periplasm]. Decanoate transport via diffusion (extracellular to periplasm), no gene assigned.
- Deoxyribose [extracellular space] <=> Deoxyribose [periplasm]. Deoxyribose transport via diffusion extracellular to periplasm, encoded by FA04_RS16220 [WP_034802372_1].
- Ethanesulfonate [extracellular space] <=> Ethanesulfonate [periplasm]. Ethanesulfonate transport via diffusion (extracellular to periplasm), encoded by WP_082572872.1.
- Ethanol [extracellular space] <=> Ethanol [periplasm]. Ethanol transport via diffusion (extracellular to periplasm), encoded by WP_082572872.1.
- Fe2+ [extracellular space] <=> Fe2+ [periplasm]. Iron (II) transport via diffusion (extracellular to periplasm), encoded by WP_082572872.1.
- Fe3+ [extracellular space] <=> Fe3+ [periplasm]. Iron (III) transport via diffusion (extracellular to periplasm), encoded by WP_082572872.1.
- Formamide [extracellular space] <=> Formamide [periplasm]. Formamide transport via diffusion extracellular to periplasm, encoded by FA04_RS16220 [WP_034802372_1].
- Formate [extracellular space] <=> Formate [periplasm]. Formate transport via diffusion (extracellular to periplasm), encoded by WP_082572872.1.
- D-Fructose [extracellular space] <=> D-Fructose [periplasm]. D-fructose transport via diffusion (extracellular to periplasm), no gene assigned.
- Fumarate [extracellular space] <=> Fumarate [periplasm]. Fumarate transport via diffusion (extracellular to periplasm), no gene assigned.
- Sn-Glycero-3-phosphocholine [extracellular space] <=> Sn-Glycero-3-phosphocholine [periplasm]. Glycero-3-phosphocholine transport via diffusion (extracellular to periplasm), no gene assigned.
- Sn-Glycero-3-phospho-1-inositol [extracellular space] <=> Sn-Glycero-3-phospho-1-inositol [periplasm]. Glycero-3-phospho-1-inositol transport via diffusion (extracellular to periplasm), no gene assigned.
- Glycerophosphoserine [extracellular space] <=> Glycerophosphoserine [periplasm]. Glycerophosphserine transport via diffusion (extracellular to periplasm), no gene assigned.
- L-Galactonate [extracellular space] <=> L-Galactonate [periplasm]. L-galactonate transport via diffusion (extracellular to periplasm), no gene assigned.
- D-Glucuronate [extracellular space] <=> D-Glucuronate [periplasm]. D-glucuronat transport via diffusion (extracellular to periplasm), encoded by WP_082572872.1.
- Glycine betaine [extracellular space] <=> Glycine betaine [periplasm]. Glycine betaine transport via diffusion (extracellular to periplasm), no gene assigned.
- Glycerol 2-phosphate [extracellular space] <=> Glycerol 2-phosphate [periplasm]. Glycerol-2-phosphate transport via diffusion (extracellular to periplasm), no gene assigned.
- Glycerol [extracellular space] <=> Glycerol [periplasm]. Glycerol transport via diffusion (extracellular to periplasm), encoded by WP_082572872.1.
- Glycine [extracellular space] <=> Glycine [periplasm]. Glycine transport via diffusion (extracellular to periplasm), no gene assigned.
- Guanosine [extracellular space] <=> Guanosine [periplasm]. Guanosine transport via diffusion (extracellular to periplasm), no gene assigned.
- H2O [extracellular space] <=> H2O [periplasm]. H2O transport via diffusion (extracellular to periplasm), encoded by FA04_RS06205 [WP_034795701_1] or FA04_RS15075 [WP_034806136_1] or WP_082572872.1 (can also be spontaneous).
- H2 [extracellular space] <=> H2 [periplasm]. Hydrogen transport via diffusion (extracellular to periplasm), encoded by WP_082572872.1.
- Hg2+ [extracellular space] <=> Hg2+ [periplasm]. Mercury (Hg+2) transport via diffusion (extracellular to periplasm), no gene assigned.
- L-Histidine [extracellular space] <=> L-Histidine [periplasm]. L-histidine transport via diffusion (extracellular to periplasm), no gene assigned.
- H+ [extracellular space] <=> H+ [periplasm]. Proton transport via diffusion (extracellular to periplasm), encoded by WP_082572872.1.
- Hypoxanthine [extracellular space] <=> Hypoxanthine [periplasm]. Hypoxanthine transport via diffusion (extracellular to periplasm), encoded by WP_082572872.1.
- Isocitrate [extracellular space] <=> Isocitrate [periplasm]. Citrate transport via diffusion extracellular to periplasm, encoded by FA04_RS16220 [WP_034802372_1].
- L-Isoleucine [extracellular space] <=> L-Isoleucine [periplasm]. L-isoleucine transport via diffusion (extracellular to periplasm), encoded by WP_082572872.1.
- Isethionic acid [extracellular space] <=> Isethionic acid [periplasm]. Isethionate transport via diffusion (extracellular to periplasm), encoded by WP_082572872.1.
- Potassium [extracellular space] <=> Potassium [periplasm]. Potassium transport via diffusion (extracellular to periplasm), encoded by WP_082572872.1.
- L-Leucine [extracellular space] <=> L-Leucine [periplasm]. L-leucine transport via diffusion (extracellular to periplasm), encoded by WP_082572872.1.
- L-Lysine [extracellular space] <=> L-Lysine [periplasm]. L-lysine transport via diffusion (extracellular to periplasm), encoded by WP_082572872.1.
- D-Malate [extracellular space] <=> D-Malate [periplasm]. D-Malate transport via diffusion (extracellular to periplasm), no gene assigned.
- Melibiose [extracellular space] <=> Melibiose [periplasm]. Melibiose transport via diffusion (extracellular to periplasm), no gene assigned.
- Methanol [extracellular space] <=> Methanol [periplasm]. Methanol transport via diffusion (extracellular to periplasm), encoded by WP_082572872.1.
- L-Methionine [extracellular space] <=> L-Methionine [periplasm]. L-methionine transport via diffusion (extracellular to periplasm), no gene assigned.
- Magnesium [extracellular space] <=> Magnesium [periplasm]. Magnesium (Mg+2) transport via diffusion (extracellular to periplasm), encoded by WP_082572872.1.
- Mn2+ [extracellular space] <=> Mn2+ [periplasm]. Manganese (Mn+2) transport via diffusion (extracellular to periplasm), encoded by WP_082572872.1.
- Molybdate [extracellular space] <=> Molybdate [periplasm]. Molybdate transport via diffusion (extracellular to periplasm), encoded by WP_082572872.1.
- Methanesulfonate [extracellular space] <=> Methanesulfonate [periplasm]. Methanesulfonate transport via diffusion (extracellular to periplasm), encoded by WP_082572872.1.
- Nitrous oxide [extracellular space] <=> Nitrous oxide [periplasm]. Nitrious oxide transport via diffusion (extracellular to periplasm), no gene assigned.
- Sodium [extracellular space] <=> Sodium [periplasm]. Sodium transport via diffusion (extracellular to periplasm), encoded by WP_082572872.1.
- Ammonium [extracellular space] <=> Ammonium [periplasm]. Ammonia transport via diffusion (extracellular to periplasm), encoded by WP_082572872.1 (can also be spontaneous).
- Nickel [extracellular space] <=> Nickel [periplasm]. Nickel transport via diffusion (extracellular to periplasm), encoded by WP_082572872.1.
- Nitrite [extracellular space] <=> Nitrite [periplasm]. Nitrite transport via diffusion (extracellular to periplasm), encoded by WP_082572872.1.
- Nitrate [extracellular space] <=> Nitrate [periplasm]. Nitrate transport via diffusion (extracellular to periplasm), encoded by WP_082572872.1.
- Oxaloacetate [extracellular space] <=> Oxaloacetate [periplasm]. Oxaloacetate transport via diffusion extracellular to periplasm (EC 5.3.2.2), encoded by FA04_RS16220 [WP_034802372_1].
- Octanoate (n-C8:0) [extracellular space] <=> Octanoate (n-C8:0) [periplasm]. Octanoate transport via diffusion (extracellular to periplasm), no gene assigned.
- Ornithine [extracellular space] <=> Ornithine [periplasm]. Ornithine transport via diffusion (extracellular to periplasm), no gene assigned.
- Orotate [extracellular space] <=> Orotate [periplasm]. Orotate transport via diffusion (extracellular to periplasm), no gene assigned.
- Phosphate [extracellular space] <=> Phosphate [periplasm]. Phosphate transport via diffusion (extracellular to periplasm), encoded by WP_082572872.1.
- Propionate (n-C3:0) [extracellular space] <=> Propionate (n-C3:0) [periplasm]. Propionate transport via diffusion, encoded by WP_082572872.1.
- L-Prolinylglycine [extracellular space] <=> L-Prolinylglycine [periplasm]. L-Prolinylglycine transport via diffusion (extracellular to periplasm), no gene assigned.
- Psicoselysine [extracellular space] <=> Psicoselysine [periplasm]. Psicoselysine transporter via diffusion (extracellular), no gene assigned.
- Putrescine [extracellular space] <=> Putrescine [periplasm]. Putrescine transport via diffusion (extracellular to periplasm), no gene assigned.
- Pyruvate [extracellular space] <=> Pyruvate [periplasm]. Pyruvate transport via diffusion (extracellular to periplasm), encoded by WP_082572872.1.
- Raffinose [extracellular space] <=> Raffinose [periplasm]. Raffinose transport transport via diffusion extracellular to periplasm, encoded by FA04_RS16220 [WP_034802372_1] or FA04_RS08535 [WP_051659132_1].
- D-Ribose [extracellular space] <=> D-Ribose [periplasm]. Ribose transport via diffusion (extracellular to periplasm), no gene assigned.
- Sulfite [extracellular space] <=> Sulfite [periplasm]. Sulfite transport via diffusion (extracellular to periplasm), encoded by WP_082572872.1.
- Sulfate [extracellular space] <=> Sulfate [periplasm]. Sulfate transport via diffusion (extracellular to periplasm), encoded by WP_082572872.1.
- Sucrose [extracellular space] <=> Sucrose [periplasm]. Sucrose transport transport via diffusion (extracellular to periplasm), no gene assigned.
- Sulfoacetate [extracellular space] <=> Sulfoacetate [periplasm]. Sulfoaceate transport via diffusion (extracellular to periplasm), encoded by WP_082572872.1.
- D-Tagatose [extracellular space] <=> D-Tagatose [periplasm]. D Tagatose transport via diffusion extracellular to periplasm, encoded by FA04_RS16220 [WP_034802372_1].
- D-tartrate [extracellular space] <=> D-tartrate [periplasm]. D-tartrate transport via diffusion (extracellular to periplasm), no gene assigned.
- Taurine [extracellular space] <=> Taurine [periplasm]. Taurine transport via diffusion (extracellular to periplasm), encoded by WP_082572872.1.
- Tetrathionate [extracellular space] <=> Tetrathionate [periplasm]. Tetrathionate transport via diffusion extracellular to periplasm, encoded by FA04_RS16220 [WP_034802372_1].
- Thiosulfate [extracellular space] <=> Thiosulfate [periplasm]. Thiosulfate transport via diffusion (extracellular to periplasm), encoded by WP_082572872.1.
- L-Valine [extracellular space] <=> L-Valine [periplasm]. L-valine transport via diffusion (extracellular to periplasm), encoded by WP_082572872.1.
- D-Xylose [extracellular space] <=> D-Xylose [periplasm]. D-xylose transport via diffusion (extracellular to periplasm), no gene assigned.
- L-Xylulose [extracellular space] <=> L-Xylulose [periplasm]. L-xylulose transport via diffusion (extracellular to periplasm), no gene assigned.
- Zinc [extracellular space] <=> Zinc [periplasm]. Zinc (Zn+2) transport via diffusion (extracellular to periplasm), encoded by WP_082572872.1.

Genes: FA04_RS16220, FA04_RS08535, WP_082572872.1, FA04_RS06205, FA04_RS15075